Arginine and proline metabolism in Alistipes timonensis ERR2221390
Subsystem of AGORA2 Alistipes timonensis ERR2221390, a genome-scale metabolic model of Alistipes timonensis ERR2221390, version 2.01. It holds 12 reactions and 12 genes.

reaction | equation | compartment | EC | gene rule | PMID
5-deoxyadenosine nuclosidase | 5-Deoxyadenosine + Water => 5-deoxyribose + Adenine | cytosol | - | - | -
acetylglutamate kinase | N-acetyl-L-glutamate(2-) + ATP => N-acetyl-L-gamma-glutamyl phosphate(3-) + ADP | cytosol | 2.7.2.8 | ERR2221390.contigs.RAST.CDS.1930 | -
N-acetylornithine carbamoyltransferase | N(2)-acetyl-L-ornithine + Carbamoyl phosphate => N-Acetyl-L-citrulline + hydrogenphosphate | cytosol | 2.1.3.9 | ERR2221390.contigs.RAST.CDS.1929 | -
acetylornithine transaminase | N(2)-acetyl-L-ornithine + 2-Oxoglutarate <=> 2-acetamido-5-oxopentanoate + L-glutamate | cytosol | 2.6.1.11 | ERR2221390.contigs.RAST.CDS.1928 | -
glutamate 5-kinase | ATP + L-glutamate => ADP + L-Glutamate 5-phosphate | cytosol | 2.7.2.11 | ERR2221390.contigs.RAST.CDS.483 | -
Glutamate-5-semialdehyde dehydrogenase, reversible | L-Glutamate 5-phosphate + proton + Nicotinamide adenine dinucleotide phosphate - reduced <=> L-Glutamate 5-semialdehyde + Nicotinamide adenine dinucleotide phosphate + hydrogenphosphate | cytosol | 1.2.1.41 | ERR2221390.contigs.RAST.CDS.482 | -
arginine decarboxylase | L-arginine + proton => agmatinium(2+) + Carbon dioxide | cytosol | 4.1.1.19 | ERR2221390.contigs.RAST.CDS.2265 | -
agmatinase | agmatinium(2+) + Water => Putrescine + Urea | cytosol | 3.5.3.11 | ERR2221390.contigs.RAST.CDS.853 | -
L-Erythro-4-Hydroxyglutamate:2-Oxoglutarate Aminotransferase | 2-Oxoglutarate + erythro-4-hydroxy-L-glutamate(1-) => 4-hydroxy-2-oxoglutarate(2-) + L-glutamate | cytosol | 2.6.1.1 | ERR2221390.contigs.RAST.CDS.397 or ERR2221390.contigs.RAST.CDS.1318 or ERR2221390.contigs.RAST.CDS.3190 | -
2-dehydro-3-deoxy-phosphogluconate aldolase | 4-hydroxy-2-oxoglutarate(2-) <=> glyoxylate + Pyruvate | cytosol | 4.1.2.14 | ERR2221390.contigs.RAST.CDS.2351 and ERR2221390.contigs.RAST.CDS.2351 | -
L-ProlineNADP+ 5-oxidoreductase | Nicotinamide adenine dinucleotide phosphate + L-proline <=> 1-Pyrroline-5-carboxylate + 2 proton + Nicotinamide adenine dinucleotide phosphate - reduced | cytosol | 1.5.1.2 | ERR2221390.contigs.RAST.CDS.3023 | -
L-ProlineNAD+ 5-Oxidoreductase | Nicotinamide adenine dinucleotide + L-proline => 1-Pyrroline-5-carboxylate + 2 proton + Nicotinamide adenine dinucleotide - reduced | cytosol | 1.5.1.2, 1.5.99.8 | ERR2221390.contigs.RAST.CDS.3023 | -